Target: Ctu1
Organism: Rattus norvegicus (translated from human by orthology)
Evidence: text mining, prediction, high-throughput screens or automatic expansion of pathway diagrams; not curated as such by hand
Identifier: B1WBV0
Protein name: Cytoplasmic tRNA 2-thiolation protein 1

Text-mined or predicted regulation:
1. Transcription factors without a cited paper, each regulates transcription of Ctu1: A0A8I5ZMQ8, Egr1, Esr1, Ets1, Foxa1, Foxp1, Tfap2c [PAZAR, DoRothEA confidence D]; A6HTZ6, Six5 [ENCODE-proximal]; A6IYS9, Foxj2 [ReMap, DoRothEA confidence D]